IMP biosynthesis via de novo pathway in Porphyromonas loveana

Class: Purine metabolism. Proteins placed by automatic annotation (unreviewed entries).

Sub-pathway: IMP from 5-formamido-1-(5-phospho-D-ribosyl)imidazole-4-carboxamide
Step 1 of 1: IMP cyclohydrolase (EC 3.5.4.10); phosphoribosylaminoimidazolecarboxamide formyltransferase (EC 2.1.2.3). Genes: purH (C7382_1134, A0A2U1F848)
  IMP + H2O = 5-formamido-1-(5-phospho-D-ribosyl)imidazole-4-carboxamide [RHEA:18445]
  (6R)-10-formyltetrahydrofolate + 5-amino-1-(5-phospho-beta-D-ribosyl)imidazole-4-carboxamide = 5-formamido-1-(5-phospho-D-ribosyl)imidazole-4-carboxamide + (6S)-5,6,7,8-tetrahydrofolate [RHEA:22192]

Sub-pathway: N(1)-(5-phospho-D-ribosyl)glycinamide from 5-phospho-alpha-D-ribose 1-diphosphate
Step 2 of 2: phosphoribosylamine--glycine ligase (EC 6.3.4.13). Genes: purD (C7382_11063, A0A2U1FAK0)
  5-phospho-beta-D-ribosylamine + glycine + ATP = N(1)-(5-phospho-beta-D-ribosyl)glycinamide + ADP + phosphate + H(+) [RHEA:17453]

Sub-pathway: N(2)-formyl-N(1)-(5-phospho-D-ribosyl)glycinamide from N(1)-(5-phospho-D-ribosyl)glycinamide (10-formyl THF route)
Step 1 of 1: phosphoribosylglycinamide formyltransferase 1 (EC 2.1.2.2). Genes: purN (C7382_101105, A0A2U1FSM2)
  N(1)-(5-phospho-beta-D-ribosyl)glycinamide + (6R)-10-formyltetrahydrofolate = N(2)-formyl-N(1)-(5-phospho-beta-D-ribosyl)glycinamide + (6S)-5,6,7,8-tetrahydrofolate + H(+) [RHEA:15053]

Sub-pathway: 5-amino-1-(5-phospho-D-ribosyl)imidazole from N(2)-formyl-N(1)-(5-phospho-D-ribosyl)glycinamide
Step 1 of 2: phosphoribosylformylglycinamidine synthase (EC 6.3.5.3). Genes: purL (C7382_10113, A0A2U1FSC2)
  N(2)-formyl-N(1)-(5-phospho-beta-D-ribosyl)glycinamide + L-glutamine + ATP + H2O = 2-formamido-N(1)-(5-O-phospho-beta-D-ribosyl)acetamidine + L-glutamate + ADP + phosphate + H(+) [RHEA:17129]
Step 2 of 2: phosphoribosylformylglycinamidine cyclo-ligase (EC 6.3.3.1). Genes: C7382_12013 (A0A2U1F4A2)
  2-formamido-N(1)-(5-O-phospho-beta-D-ribosyl)acetamidine + ATP = 5-amino-1-(5-phospho-beta-D-ribosyl)imidazole + ADP + phosphate + H(+) [RHEA:23032]

Sub-pathway: 5-amino-1-(5-phospho-D-ribosyl)imidazole-4-carboxylate from 5-amino-1-(5-phospho-D-ribosyl)imidazole (N5-CAIR route)
Step 2 of 2: 5-(carboxyamino)imidazole ribonucleotide mutase (EC 5.4.99.18). Genes: purE (C7382_10459, A0A2U1FKW1)
  5-carboxyamino-1-(5-phospho-D-ribosyl)imidazole + H(+) = 5-amino-1-(5-phospho-D-ribosyl)imidazole-4-carboxylate [RHEA:13193]

Sub-pathway: 5-amino-1-(5-phospho-D-ribosyl)imidazole-4-carboxamide from 5-amino-1-(5-phospho-D-ribosyl)imidazole-4-carboxylate
Step 1 of 2: phosphoribosylaminoimidazolesuccinocarboxamide synthase (EC 6.3.2.6). Genes: purC (C7382_10221, A0A2U1FP67)
  5-amino-1-(5-phospho-D-ribosyl)imidazole-4-carboxylate + L-aspartate + ATP = (2S)-2-[5-amino-1-(5-phospho-beta-D-ribosyl)imidazole-4-carboxamido]succinate + ADP + phosphate + 2 H(+) [RHEA:22628]
Step 2 of 2: adenylosuccinate lyase (EC 4.3.2.2). Genes: C7382_102134 (A0A2U1FPU6)
  N(6)-(1,2-dicarboxyethyl)-AMP = fumarate + AMP [RHEA:16853]
  (2S)-2-[5-amino-1-(5-phospho-beta-D-ribosyl)imidazole-4-carboxamido]succinate = 5-amino-1-(5-phospho-beta-D-ribosyl)imidazole-4-carboxamide + fumarate [RHEA:23920]
